L-leucine biosynthesis in Piloderma croceum F 1598

Class: Amino-acid biosynthesis. Proteins placed by automatic annotation (unreviewed entries).

Sub-pathway: L-leucine from 3-methyl-2-oxobutanoate
Step 2 of 4: 3-isopropylmalate dehydratase (EC 4.2.1.33). Genes: PILCRDRAFT_58436 (A0A0C3CMV7)
  (2R,3S)-3-isopropylmalate = (2S)-2-isopropylmalate [RHEA:32287]
Step 3 of 4: 3-isopropylmalate dehydrogenase (EC 1.1.1.85). Genes: PILCRDRAFT_166716 (A0A0C3GKN5)
  (2R,3S)-3-isopropylmalate + NAD(+) = 4-methyl-2-oxopentanoate + CO2 + NADH [RHEA:32271]
